Butanoate metabolism in Bacillus vietnamensis NBRC 101237
Subsystem of EMBL GEMs Bacillus vietnamensis NBRC 101237, a genome-scale metabolic model of Bacillus vietnamensis NBRC 101237. It holds 5 reactions and 5 genes.
The model file names no subsystems; reactions are grouped by the subsystem or pathway that their identifiers have in BiGG, VMH, KEGG or MetaCyc, so a group may be only a fragment of its pathway.

- NAD+ + R Acetoin => H+ + NADH + Diacetyl in the cytosol. Acetoin dehydrogenase (EC 1.1.1.303), encoded by WP_061809015.1.
- NADP+ + R Acetoin => H+ + NADPH + Diacetyl in the cytosol. Acetoin dehydrogenase, encoded by WP_061809015.1.
- ATP + Butyrate (n-C4:0) => ADP + Butanoyl phosphate in the cytosol. Butyrate kinase (EC 2.7.2.7), encoded by WP_034758068.1.
- Butanoyl-CoA + Phosphate <=> CoA + Butanoyl phosphate in the cytosol. Phosphate butyryltransferase (EC 2.3.1.19), encoded by yqiS or WP_061810855.1.
- CO2 + H2O <=> H+ + Bicarbonate in the cytosol. HCO3 equilibration reaction (EC 4.2.1.1), encoded by WP_061810324.1 (can also be spontaneous).